Urate degradation in Pseudanabaena biceps PCC 7429

Class: Purine metabolism. Proteins placed by automatic annotation (unreviewed entries).

Sub-pathway: (S)-allantoin from urate
Step 3 of 3: 2-oxo-4-hydroxy-4-carboxy-5-ureidoimidazoline decarboxylase (EC 4.1.1.97). Genes: Pse7429DRAFT_0216 (L8N776)
  5-hydroxy-2-oxo-4-ureido-2,5-dihydro-1H-imidazole-5-carboxylate + H(+) = (S)-allantoin + CO2 [RHEA:26301]
